Urea cycle in Sinorhizobium fredii NGR234

Class: Nitrogen metabolism. Proteins placed by automatic annotation (unreviewed entries).

Sub-pathway: L-ornithine and urea from L-arginine
Step 1 of 1: arginase (EC 3.5.3.1). Genes: arcA1 (NGR_c30820, C3M9P2)
  L-arginine + H2O = urea + L-ornithine [RHEA:20569]
